EMBL GEMs Pararhizobium antarcticum 59, a genome-scale metabolic model of Pararhizobium antarcticum 59: subsystems with one or two reactions
The model file names no subsystems; reactions are grouped by the subsystem or pathway that their identifiers have in BiGG, VMH, KEGG or MetaCyc, so a group may be only a fragment of its pathway.

- CoA + 3-Oxoadipyl-CoA -> Acetyl-CoA + Succinyl-CoA in the cytosol. 3-oxoadipyl-CoA thiolase (EC 2.3.1.174), encoded by WP_071832061.1 or WP_071833512.1.
Subsystem: Benzoate degradation

- 4-Aminobutanal + H2O + NADP+ -> 4-Aminobutanoate + 2 H+ + NADPH in the cytosol. 4-Aminobutyraldehyde:NAD+ oxidoreductase (EC 1.2.1.3), encoded by WP_071833148.1.
Subsystem: Urea cycle and metabolism of amino groups

- 5-Carboxymethyl-2-hydroxymuconate -> 5-Carboxy-2-oxohept-3-enedioate in the cytosol. 5 carboxymethyl 2 hydroxymuconate delta isomerase (EC 5.3.3.10), no gene assigned.
- 2-Hydroxyhepta-2-4-dienedioate <-> 2-Oxohept-3-ene-1,7-dioate in the cytosol. 2-hydroxyhepta-2,4-diene-1,7-dioate isomerase, encoded by WP_071835348.1.
Subsystem: Tyrosine metabolism

- N-Acetyl-D-glucosamine 6-phosphate <-> N-Acetyl-D-glucosamine 1-phosphate in the cytosol. Phosphoacetylglucosamine mutase (EC 5.4.2.3), encoded by WP_071831132.1.
Subsystem: Aminosugars metabolism

- Acyl carrier protein + H2O -> Apoprotein + H+ + Pantetheine 4'-phosphate in the cytosol. [acyl-carrier-protein] phosphodiesterase (EC 3.1.4.14), encoded by WP_071834007.1.
Subsystem: Vitamins & Cofactor Biosynthesis

- AMP + Inorganic triphosphate <-> ADP + Diphosphate in the cytosol. Adenylate kinase (Inorganic triphosphate) (EC 2.7.4.3), encoded by WP_071832784.1.
- ATP + Ammonium + UTP -> ADP + CTP + 2 H+ + Phosphate in the cytosol. CTP synthase  NH3 (EC 6.3.4.2), encoded by WP_087149297.1.
Subsystem: Nucleotide Metabolism

- DAMP + DATP <-> 2 DADP in the cytosol. Adenylate kinase (d form), encoded by WP_071832784.1.
- ATP + H+ + Sulfate -> Adenosine 5'-phosphosulfate + Diphosphate in the cytosol. Sulfate adenylyltransferase (EC 2.7.7.4), encoded by WP_071832350.1 and WP_071832351.1.
Subsystem: Nucleotides

- 5-amino-1-(5-phospho-D-ribosyl)imidazole + H2O -> 4-Amino-5-hydroxymethyl-2-methylpyrimidine + Glycolaldehyde + 0.5 O2 + Phosphate in the cytosol. 4 amino 5 hydroxymethyl 2 methylpyrimidine synthetase, encoded by WP_071830962.1.
Subsystem: Coenzymes and prosthetic groups

- 5-amino-1-(5-phospho-D-ribosyl)imidazole + ATP + CO2 + H2O -> 5-amino-1-(5-phospho-D-ribosyl)imidazole-4-carboxylate + ADP + 2 H+ + Phosphate in the cytosol. Phosphoribosylaminoimidazole carboxylase  ATP dependent, encoded by WP_071834065.1 and WP_071834096.1.
Subsystem: Purine metabolism (De novo)

- 5-amino-1-(5-phospho-D-ribosyl)imidazole + CO2 <-> 5-amino-1-(5-phospho-D-ribosyl)imidazole-4-carboxylate + H+ in the cytosol. Phosphoribosylaminoimidazole carboxylase (EC 4.1.1.21), encoded by WP_071834065.1 and WP_071834096.1.
Subsystem: IMP Biosynthesis

- L-Alanine + H2O + NAD+ -> H+ + NADH + Ammonium + Pyruvate in the cytosol. L-alanine dehydrogenase (EC 1.4.1.1), encoded by WP_071831772.1.
- N2-Acetyl-L-ornithine + L-Glutamate <-> N-Acetyl-L-glutamate + Ornithine in the cytosol. Ornithine transacetylase (EC 2.3.1.35), encoded by WP_071831111.1.
Subsystem: Amino Acid Metabolism

- 2-Oxoglutarate + D-Alanine <-> D-Glutamate + Pyruvate in the cytosol. D-alanine transaminase (EC 2.6.1.21), encoded by WP_071835849.1.
Subsystem: Stickland Reaction

- Hydrogen peroxide + Methanol -> Formaldehyde + 2 H2O in the cytosol. Peroxidase (multiple substrates) (EC 1.11.1.7), encoded by WP_071831432.1.
- Formaldehyde + H2O + NAD+ -> Formate + 2 H+ + NADH in the cytosol. Aldehyde dehydrogenase  formaldehyde  NAD (EC 1.2.1.46), encoded by WP_071832158.1 or WP_071834918.1 or WP_071835224.1.
Subsystem: Redox Metabolism

- Aminoacetaldehyde + H2O + NAD+ -> Glycine + 2 H+ + NADH in the cytosol. Aminoacetaldehyde oxidation, encoded by WP_071833148.1.
- Adenosine 5'-phosphosulfate + Reduced thioredoxin -> AMP + 2 H+ + Sulfite + Oxidized thioredoxin in the cytosol. Adenosine 5'-phosphosulfate reductase; (EC 1.8.4.10), encoded by WP_071832349.1.
Subsystem: Sulfur metabolism

- Betaine aldehyde + H2O + NADP+ -> Glycine betaine + 2 H+ + NADPH in the cytosol. Betaine-aldehyde dehydrogenase (EC 1.2.1.8), encoded by WP_071834868.1 or WP_071835224.1.
- H2O + Choline sulfate -> Choline + H+ + Sulfate in the cytosol. CHOLINE-SULFATASE-RXN (EC 3.1.6.6), encoded by WP_071834867.1.
Subsystem: Alternate Carbon and Nitrogen source, Amines and Polyamines Metabolism

- Phosphate + Cellobiose <-> D-Glucose 1-phosphate + D-Glucose in the cytosol. Cellobiose phosphorylase (EC 2.4.1.20), encoded by WP_083531300.1.
Subsystem: Cellulose Metabolism

- Choline + NAD+ -> Betaine aldehyde + H+ + NADH in the cytosol. Choline dehydrogenase (EC 1.1.1.1), encoded by WP_071831129.1 or WP_071834872.1.
- D-Alanine + H2O + O2 -> Hydrogen peroxide + Ammonium + Pyruvate in the cytosol. D amino acid oxidase (EC 1.4.3.3), encoded by WP_071830904.1.
Subsystem: Other Amino Acid Metabolism

- Choline + FAD -> Betaine aldehyde + FADH2 in the cytosol. Choline dehydrogenase  FAD dependent (EC 1.1.99.1), encoded by WP_071831129.1.
Subsystem: Other function

- ATP + Deoxyguanosine -> ADP + DGMP + H+ in the cytosol. Deoxyguanosine kinase (EC 2.7.1.113, 2.7.1.145, 2.7.1.74), no gene assigned.
- Guanosine + H2O -> Guanine + D-Ribose in the cytosol. Gnnuc (EC 3.2.2.8), encoded by WP_071835552.1.
Subsystem: Purine metabolism

- Dihydroneopterin -> Glycolaldehyde + 2 Amino 4 hydroxy 6 hydroxymethyl 7 8 dihydropteridine in the cytosol. Dihydroneopterin aldolase, encoded by WP_071834540.1 or WP_071834634.1.
- 4-Aminobenzoate + 2 Amino 4 hydroxy 6 hydroxymethyl 7 8 dihydropteridine -> Dihydropteroate + H2O in the cytosol. Dihydropteroate synthase, encoded by WP_071834541.1.
Subsystem: Folate biosynthesis

- GTP + 3 H2O -> Formate + 2 H+ + Diphosphate + 2 5 Diamino 6 hydroxy 4 5 phosphoribosylamino pyrimidine in the cytosol. GTP cyclohydrolase II, encoded by WP_071832416.1 or WP_071832842.1 or WP_071833719.1.
- H+ + H2O + 2 5 Diamino 6 hydroxy 4 5 phosphoribosylamino pyrimidine -> 5-Amino-6-(5'-phosphoribosylamino)uracil + Ammonium in the cytosol. Diaminohydroxyphosphoribosylaminopyrimidine deaminase, no gene assigned.
Subsystem: Riboflavin metabolism

- 3 H+ + Malonyl-CoA + 2 NADPH + Octadecanoate (n-C18:0) -> CO2 + CoA + H2O + 2 NADP+ + Arachidic acid in the cytosol. FAS200, no gene assigned.
Subsystem: Fatty Acid Metabolism

- Formate + NAD+ -> CO2 + NADH in the cytosol. Formate dehydrogenase (EC 1.2.1.2), encoded by (WP_071833351.1 and WP_071835391.1) or (WP_071833347.1 and WP_071833348.1 and WP_071833350.1 and WP_071833352.1).
Subsystem: Methane metabolism

- FAD [cytosol] + D-Gluconate [periplasm] <-> FADH2 [cytosol] + 2-Dehydro-D-gluconate [periplasm]. GADktpp (EC 1.1.99.3), encoded by WP_071834341.1 and WP_071834689.1.
Subsystem: Glycolysis

- D-Galactarate [extracellular space] + H+ [extracellular space] <-> D-Galactarate [cytosol] + H+ [cytosol]. D-galactarte transport via proton symport, reversible, no gene assigned.
- H+ [extracellular space] + Phenylpropanoate [extracellular space] <-> H+ [cytosol] + Phenylpropanoate [cytosol]. 3-phenylpropionate transport via proton symport, reversible, encoded by WP_071834556.1.
Subsystem: Putative Transporters

- 5,6,7,8-Tetrahydrofolate + S Aminomethyldihydrolipoylprotein -> 5,10-Methylenetetrahydrofolate + Ammonium + Dihydrolipolprotein in the cytosol. Glycine cleavage complex (EC 2.1.2.10), encoded by WP_071832059.1.
Subsystem: One carbon pool by folate

- Glyoxylate + H+ + NADH -> Glycolate + NAD+ in the cytosol. Glycolate dehydrogenase (NAD) (EC 1.1.1.79), encoded by WP_071830821.1 or WP_071832080.1 or WP_071833909.1.
- Glyoxylate + H+ + NADPH -> Glycolate + NADP+ in the cytosol. Glycolate dehydrogenase (NADP) (EC 1.1.1.79), encoded by WP_071830821.1 or WP_071833909.1.
Subsystem: Glyoxylate Metabolism

- (R)-S-Lactoylglutathione <-> Reduced glutathione + Methylglyoxal in the cytosol. Glyoxalase I; Ni-dependent (EC 4.4.1.5), encoded by WP_071831152.1.
Subsystem: Calvin cycle/Pentose phosphate pathway

- Acetyl-CoA + 20 H+ + 7 Malonyl-CoA + 14 NADPH -> 7 CO2 + 8 CoA + 6 H2O + Hexadecanoate (n-C16:0) + 14 NADP+ in the cytosol. B-ketoacyl synthetase (palmitate, n-C16:0) (EC 2.3.1.85), encoded by WP_071833475.1 and WP_071834657.1.
Subsystem: Fatty acid elongation

- Potassium [cytosol] + H+ [extracellular space] -> H+ [cytosol] + Potassium [extracellular space]. Potassium transport out via proton antiport, encoded by WP_071830873.1 or WP_071833617.1 or WP_071833618.1 or WP_071833619.1 or WP_071833654.1 or WP_087149120.1.
Subsystem: Channel-type facilitator

- H2O + Maltose -> 2 D-Glucose in the cytosol. Alpha glucosidase (EC 3.2.1.20), encoded by WP_071833207.1.
Subsystem: Starch and sucrose metabolism

- H+ + NADPH + 0.5 O2 -> H2O + NADP+ in the cytosol. Mehler reaction (EC 1.6.3.2), encoded by WP_071834682.1.
Subsystem: Photosynthesis

- D-Glucose 6-phosphate -> 1D-myo-Inositol 1-phosphate in the cytosol. Myo Inositol 1 phosphate synthase (EC 5.5.1.4), encoded by WP_071832893.1 or WP_071835025.1.
Subsystem: Inositol phosphate metabolism

- CoA + NAD+ + Propanal <-> H+ + NADH + Propanoyl-CoA in the cytosol. Methylmalonate-semialdehyde dehydrogenase (propanol) (EC 1.2.1.87), encoded by WP_071832292.1.
Subsystem: 1 2 Propanediol Catabolism

- CoA + Malonate semialdehyde + NAD+ -> Acetyl-CoA + CO2 + NADH in the cytosol. Methylmalonate-semialdehyde dehydrogenase (malonic semialdehyde) (EC 1.2.1.27), encoded by WP_071832292.1.
Subsystem: Inositol Metabolism

- NAD+ + D-Mannitol -> D-Fructose + H+ + NADH in the cytosol. Mannitol dehydrogenase (fructose) (EC 1.1.1.67), encoded by WP_071833115.1.
- NAD+ + D-Mannitol <-> H+ + D-Mannose + NADH in the cytosol. Mannitol dehydrogenase (EC 1.1.1.255), encoded by WP_071833115.1.
Subsystem: Mannitol Metabolism

- H+ + Ammonia <-> Ammonium in the cytosol. Ammomnium proton dissociation, spontaneous (no gene).
Subsystem: Other

- ATP + H2O -> ADP + H+ + Phosphate in the cytosol. Nucleoside-triphosphatase (ATP) (EC 3.6.4.9), encoded by WP_071831886.1 or WP_071833885.1 or WP_071834893.1.
- ATP + H2O -> ADP + H+ + Phosphate in the cytosol. ATP maintenance requirement (EC 3.6.1.15, 3.6.1.3, 3.6.1.5), spontaneous (no gene).
Subsystem: Biomass and maintenance functions

- H+ + Pyruvate + Lipoamide -> CO2 + S-Acetyldihydrolipoamide in the cytosol. Pyruvate dehydrogenase (lipoamide) (EC 1.2.4.1), encoded by WP_071835862.1.
- CoA + S-Acetyldihydrolipoamide <-> Acetyl-CoA + Dihydrolipoamide in the cytosol. Pyruvate dehydrogenase (dihydrolipoamide) reversible (EC 2.3.1.12), no gene assigned.
Subsystem: Gluconeogenesis

- ATP + Diphosphate -> ADP + Inorganic triphosphate in the cytosol. Polyphosphate kinase, encoded by WP_071831240.1 or WP_071835445.1.
- ATP + Phosphate -> ADP + Diphosphate in the cytosol. Polyphosphate kinase, encoded by WP_071835445.1.
Subsystem: Respiration

- O2 + Pyridoxine -> Hydrogen peroxide + Pyridoxal in the cytosol. Pyridoxine oxidase (EC 1.4.3.5), encoded by WP_071832411.1.
Subsystem: Vitamin B6 metabolism

- H2O + Raffinose -> D-Fructose + Melibiose in the cytosol. Raffinose hydrolyzing enzyme (EC 3.2.1.26), encoded by WP_087149125.1.
Subsystem: Raffinose Metabolism

- H2O + Raffinose -> D-Fructose + Melibiose in the periplasm. Raffinose hydrolase (EC 3.2.1.26), encoded by WP_087149125.1.
Subsystem: Alternate Carbon source

- H+ [extracellular space] + D-Sorbitol [extracellular space] -> H+ [cytosol] + D-Sorbitol [cytosol]. D sorbitol transport in via proton symport, encoded by WP_071831777.1.
Subsystem: Secondary transporters

- D-Fructose 6-phosphate + UDPglucose -> H+ + Sucrose 6-phosphate + UDP in the cytosol. Sucrose phosphate synthase (EC 2.4.1.14), encoded by WP_071830954.1.
- H2O + Sucrose 6-phosphate -> Phosphate + Sucrose in the cytosol. Sucrose-phosphate phosphatase (EC 3.1.3.24), encoded by WP_071830955.1.
Subsystem: Glycogen and sucrose metabolism

- H+ + NADPH + Succinyl-CoA <-> CoA + NADP+ + Succinic semialdehyde in the cytosol. Succinyl-coA reductase (NADPH) (EC 1.2.1.76), encoded by WP_071832480.1.
Subsystem: Oxidoreduction of electron transfer metabolites

- ATP [cytosol] + H2O [cytosol] + Succinate [extracellular space] -> ADP [cytosol] + H+ [cytosol] + Phosphate [cytosol] + Succinate [cytosol]. Succinate transport via ABC system, encoded by WP_071833986.1.
Subsystem: SUCC transport

- 4 H+ + 3 NADPH + Sulfite -> 3 H2O + Hydrogen sulfide + 3 NADP+ in the cytosol. Sulfite reductase  NADPH2 (EC 1.8.1.2), no gene assigned.
Subsystem: Phosphate and sulfur

- Hydrogen peroxide + Reduced thioredoxin -> 2 H2O + Oxidized thioredoxin in the cytosol. Hydrogen peroxide reductase (thioredoxin) (EC 1.11.1.16), encoded by WP_071832499.1 and WP_071834489.1.
Subsystem: Cofactor and Prosthetic Group Metabolism

- 2-Oxoglutarate + L-Tryptophan <-> L-Glutamate + Indolepyruvate in the cytosol. Tryptophan transaminase (EC 2.6.1.27), encoded by WP_071831075.1 or WP_071832679.1 or WP_071832864.1 or WP_071833857.1 or WP_071835135.1 or WP_083531130.1.
Subsystem: Tryptophan metabolism

- 2 H+ + H2O + Urea -> CO2 + 2 Ammonium in the cytosol. Urease (EC 3.5.1.5), encoded by WP_071832629.1 and WP_071832632.1 and WP_071832634.1.
Subsystem: UREA CYCLE

- ATP [cytosol] + H2O [cytosol] + Urea [periplasm] -> ADP [cytosol] + H+ [cytosol] + Phosphate [cytosol] + Urea [cytosol]. Urea transport via ABC system (periplasm), encoded by WP_071832636.1 and WP_071832637.1 and WP_071832638.1 and WP_071833705.1 and WP_087149206.1.
Subsystem: Transport, ABC system